Pantothenate and CoA biosynthesis in unclassified Fournierella (metagenomic species pangenome msp_1548)
Subsystem of Gut microbiome atlas model msp_1548, a genome-scale metabolic model of unclassified Fournierella (metagenomic species pangenome msp_1548). It holds 10 reactions.
The model file names no subsystems; reactions are grouped by the subsystem or pathway that their identifiers have in BiGG, VMH, KEGG or MetaCyc, so a group may be only a fragment of its pathway.

reaction | equation | compartment | EC | gene rule | PMID
rxn00898: 2,3-Dihydroxy-3-methylbutanoate hydro-lyase | 2,3-Dihydroxy-isovalerate -> H2O + 3-Methyl-2-oxobutanoate | cytosol | 4.2.1.9 | - | -
rxn01790: (R)-Pantoate:NADP+ 2-oxidoreductase | NADPH + H+ + 2-Dehydropantoate -> NADP + Pantoate | cytosol | 1.1.1.169 | - | -
rxn02128: ATP:pantothenate 4'-phosphotransferase | ATP + Pantetheine -> ADP + Phosphopantetheine | cytosol | 2.7.1.33, 2.7.1.34 | - | -
rxn02175: ATP:pantetheine-4'-phosphate adenylyltransferase | ATP + Phosphopantetheine <-> PPi + Dephospho-CoA | cytosol | 2.7.7.3 | - | -
rxn00100: ATP:dephospho-CoA 3'-phosphotransferase | ATP + Dephospho-CoA -> ADP + CoA | cytosol | 2.7.1.24 | - | -
rxn02176: Dephospho-CoA nucleotidohydrolase | H2O + Dephospho-CoA -> AMP + Phosphopantetheine | cytosol | 3.6.1.9 | - | -
rxn03047: ATP:pantothenate 4'-phosphotransferase | ATP + N-Pantothenoylcysteine <-> ADP + (R)-4'-Phosphopantothenoyl-L-cysteine | cytosol | 2.7.1.33 | - | -
rxn02341: N-[(R)-4'-Phosphopantothenoyl]-L-cysteine carboxy-lyase | H+ + (R)-4'-Phosphopantothenoyl-L-cysteine -> CO2 + Phosphopantetheine | cytosol | 4.1.1.36 | - | -
rxn06023: CoA:apo-[acyl-carrier-protein] pantetheinephosphotransferase | CoA + apo-ACP -> Adenosine 3-5-bisphosphate + ACP | cytosol | 2.7.8.7 | - | -
rxn12510: ATP:pantothenate 4'-phosphotransferase | ATP + PAN -> ADP + 4-phosphopantothenate | cytosol | 2.7.1.33 | - | -